# Protein biosynthesis > translation initiation > Pre-Initiation Complex (PIC) module > eIF2 Met-tRNA binding factor activity > eIF2-GDP recycling complex (eIF2B) > component eIF2B-alpha

Organism: Gossypium hirsutum
Source: MapMan bin assignment (PLAZA 5.0)

Genes assigned to this bin (3):
- Gohir.A06G194600
- Gohir.D05G143600
- Gohir.D06G202300

Identifier: 17.4.1.2.3.1
Parent bin: Protein biosynthesis > translation initiation > Pre-Initiation Complex (PIC) module > eIF2 Met-tRNA binding factor activity > eIF2-GDP recycling complex (eIF2B)
